(R)-pantothenate biosynthesis in Pseudolysinimonas yzui

Class: Cofactor biosynthesis. Proteins placed by automatic annotation (unreviewed entries).

Sub-pathway: (R)-pantoate from 3-methyl-2-oxobutanoate
Step 1 of 2: 3-methyl-2-oxobutanoate hydroxymethyltransferase (EC 2.1.2.11). Genes: panB (GCM10011600_06250, A0A8J3GNP6)
  (6R)-5,10-methylene-5,6,7,8-tetrahydrofolate + 3-methyl-2-oxobutanoate + H2O = 2-dehydropantoate + (6S)-5,6,7,8-tetrahydrofolate [RHEA:11824]
Step 2 of 2: 2-dehydropantoate 2-reductase (EC 1.1.1.169). Genes: GCM10011600_05540 (A0A8J3LY38), GCM10011600_20720 (A0A8J3M2S4)
  (R)-pantoate + NADP(+) = 2-dehydropantoate + NADPH + H(+) [RHEA:16233]

Sub-pathway: (R)-pantothenate from (R)-pantoate and beta-alanine
Step 1 of 1: pantoate--beta-alanine ligase (AMP-forming) (EC 6.3.2.1). Genes: panC (GCM10011600_27790, A0A8J3GT36)
  (R)-pantoate + beta-alanine + ATP = (R)-pantothenate + AMP + diphosphate + H(+) [RHEA:10912]
